# Bacterial secretion system - Arsenophonus sp. aPb
KEGG pathway arse03070
Organism: Arsenophonus sp. aPb (Prokaryotes > Bacteria > Enterobacteria > Arsenophonus)
Derived from the reference map by orthology, which does not show that the pathway is active here.
Only part of this genome's gene assignments is listed here.
Class: Environmental Information Processing > Membrane transport

Genes
  secA (QE177_10645): preprotein translocase subunit SecA [K03070; EC 7.4.2.8]
  secB (QE177_00455): preprotein translocase subunit SecB [K03071]
  secE (QE177_13625): preprotein translocase subunit SecE [K03073]
  secF (QE177_11335): preprotein translocase subunit SecF [K03074]
  secG (QE177_01310): preprotein translocase subunit SecG [K03075]
  secY (QE177_13335): preprotein translocase subunit SecY [K03076]
  ffh (QE177_03920): signal recognition particle subunit SRP54 [K03106; EC 3.6.5.4]
  ftsY (QE177_12965): fused signal recognition particle receptor [K03110]
  tatA (QE177_11835): sec-independent protein translocase protein TatA [K03116]
  tatB (QE177_11830): sec-independent protein translocase protein TatB [K03117]
  tatC (QE177_11825): sec-independent protein translocase protein TatC [K03118]
  yajC (QE177_11345): preprotein translocase subunit YajC [K03210]
  yidC (QE177_14400): YidC/Oxa1 family membrane protein insertase [K03217]
  sctJ (QE177_02150): type III secretion protein J [K03222]
  sctJ (QE177_10305): type III secretion protein J [K03222]
  sctT (QE177_02055): type III secretion protein T [K03228]
  sctT (QE177_10250): type III secretion protein T [K03228]
  tssI (QE177_01980): type VI secretion system secreted protein VgrG [K11904]
  tssH (QE177_02020): type VI secretion system protein VasG [K11907]
  tolC (QE177_02345): outer membrane protein [K12340]
  secM (QE177_10650): secretion monitor [K13301]
